RNA processing > RNA modification > mRNA methylation > N6-methyladenosine methylation reading
Allium sativum, MapMan bin assignment (PLAZA 5.0)

Identifier: 16.5.8.2
Parent bin: RNA processing > RNA modification > mRNA methylation
Child terms with annotated genes: RNA processing > RNA modification > mRNA methylation > N6-methyladenosine methylation reading > methylation reader (ECT) (14)

RNA processing > RNA modification > mRNA methylation > N6-methyladenosine methylation reading > methylation reader (ECT) (14):
- Asa0G00204
- Asa4G04641
- Asa5G05897
- Asa2G04063
- Asa8G00835
- Asa7G05896
- Asa8G04203
- Asa8G04262
- Asa2G04059
- Asa6G04219
- Asa3G01605
- Asa1G04056
- Asa1G02721
- Asa4G04109
